Beta-alanine biosynthesis II

Organism: Daucus carota
Source: Plant Reactome R-DCA-1119445; GO: obsolete beta-alanine biosynthetic process via 3-hydroxypropionate (GO:0033395)

Inferred computationally, by protein orthology, from the curated rice pathway; names of forms and residue numbers follow that pathway's proteins.

Parent pathway: Amino acid biosynthesis

Steps (the source gives no order; links and order are inferred where one step's product is used by another):

Step 1. FAD+propionyl-CoA->FADH2+Aacrylyl-CoA
Inputs: FAD + PROP-CoA
Outputs: FADH2 + acryloyl-CoA
Takes place in: mitochondrial matrix
Catalyst: acyl-CoA dehydrogenase, oxidoreductase activity, acting on the CH-CH group of donors (EC 1.3)
Where:
  PROP-CoA = propionyl-CoA(4-)
  acyl-CoA dehydrogenase = any of Homologues of acyl-coenzyme A oxidase (LOC_OS11G39220.1), LOC108219345
  Homologues of acyl-coenzyme A oxidase (LOC_OS11G39220.1) = any of LOC108215634, LOC108215049
Next: step 2

Step 2. acrylyl-CoA+H2O->3-hydroxypropionyl-CoA
Inputs: acryloyl-CoA + H2O
Outputs: 3-hydroxypropionyl-CoA
Takes place in: mitochondrial matrix
Catalyst: LOC108199516, enoyl-CoA hydratase activity (EC 4.2.1.17)
Where:
  3-hydroxypropionyl-CoA = 3-hydroxypropanoyl-CoA

Members (4): LOC108199516, LOC108215049, LOC108215634, LOC108219345